A KEGG organism pathway
Organism: Polynucleobacter paneuropaeus (Prokaryotes > Bacteria > Betaproteobacteria > Polynucleobacter)
The steps and any description are KEGG's general ones. This genome's genes are matched to them by orthology.

Reaction sequence 1 (genes listed for only part of it)
(1) Propanoyl-CoA => (S)-Methylmalonyl-CoA. ATP + Propanoyl-CoA + HCO3- <=> ADP + Orthophosphate + (S)-Methylmalonyl-CoA (R01859, EC 6.4.1.3). Catalysed by propionyl-CoA carboxylase alpha subunit: accC (DPM16_04310); propionyl-CoA carboxylase beta subunit: DPM16_04315.
(2) (S)-Methylmalonyl-CoA <=> (R)-Methylmalonyl-CoA. Reaction R02765. No gene is listed for this step.
(3) (R)-Methylmalonyl-CoA <=> Succinyl-CoA (R00833, EC 5.4.99.2). Catalysed by methylmalonyl-CoA mutase: DPM16_04325.

Further reactions
  Propenoyl-CoA <=> 3-Hydroxypropionyl-CoA. 3-Hydroxypropionyl-CoA <=> Propenoyl-CoA + H2O (R03045, EC 4.2.1.17). Catalysed by enoyl-CoA hydratase: DPM16_00830.
  3-Oxopropanoate => Acetyl-CoA. 3-Oxopropanoate + CoA + NAD+ <=> Acetyl-CoA + CO2 + NADH + H+ (R00705, EC 1.2.1.18, 1.2.1.27). Catalysed by malonate-semialdehyde dehydrogenase (acetylating) / methylmalonate-semialdehyde dehydrogenase: mmsA (DPM16_05005).
  3-Oxopropanoate => Acetyl-CoA. 3-Oxopropanoate + CoA + NADP+ <=> Acetyl-CoA + CO2 + NADPH + H+ (R00706, EC 1.2.1.18). Catalysed by malonate-semialdehyde dehydrogenase (acetylating) / methylmalonate-semialdehyde dehydrogenase: mmsA.
  (Z)-But-2-ene-1,2,3-tricarboxylate <=> (2S,3R)-3-Hydroxybutane-1,2,3-tricarboxylate. (2S,3R)-3-Hydroxybutane-1,2,3-tricarboxylate <=> (Z)-But-2-ene-1,2,3-tricarboxylate + H2O (R04425, EC 4.2.1.99). Catalysed by aconitate hydratase 2 / 2-methylisocitrate dehydratase: DPM16_04170.
  Propanoyl-CoA <=> Propionyladenylate. Propionyladenylate + CoA <=> AMP + Propanoyl-CoA (R00926, EC 6.2.1.1, 6.2.1.17). Catalysed by acetyl-CoA synthetase: acs (DPM16_05405); propionyl-CoA synthetase: DPM16_04950.
  Propionyladenylate <=> Propanoate. ATP + Propanoate <=> Diphosphate + Propionyladenylate (R01354, EC 6.2.1.1, 6.2.1.17). Catalysed by acetyl-CoA synthetase: acs; propionyl-CoA synthetase: DPM16_04950.
  Enzyme N6-(dihydrolipoyl)lysine => Enzyme N6-(lipoyl)lysine. Enzyme N6-(dihydrolipoyl)lysine + NAD+ <=> Enzyme N6-(lipoyl)lysine + NADH + H+ (R07618, EC 1.8.1.4). Catalysed by dihydrolipoyl dehydrogenase: lpdA (DPM16_03690), lpdA (DPM16_04570).
  Propenoyl-CoA => Propanoyl-CoA. Propanoyl-CoA + NADP+ <=> Propenoyl-CoA + NADPH + H+ (R00919, EC 1.3.1.-). Catalysed by acrylyl-CoA reductase (NADPH): DPM16_07720.
  Acetyl-CoA => Malonyl-CoA. ATP + Acetyl-CoA + HCO3- <=> ADP + Orthophosphate + Malonyl-CoA (R00742, EC 6.4.1.2). Catalysed by acetyl-CoA carboxylase, biotin carboxylase subunit: accC (DPM16_01130); acetyl-CoA carboxylase carboxyl transferase subunit alpha: DPM16_04485; acetyl-CoA carboxylase carboxyl transferase subunit beta: DPM16_03870; acetyl-CoA carboxylase biotin carboxyl carrier protein: DPM16_01135.
  Malonyl-CoA => Acetyl-CoA. Malonyl-CoA <=> Acetyl-CoA + CO2 (R00233, EC 4.1.1.9). Catalysed by malonyl-CoA decarboxylase: DPM16_02310.
  (S)-Methylmalonate semialdehyde => Propanoyl-CoA. (S)-Methylmalonate semialdehyde + CoA + NAD+ <=> Propanoyl-CoA + CO2 + NADH + H+ (R00935, EC 1.2.1.27). Catalysed by malonate-semialdehyde dehydrogenase (acetylating) / methylmalonate-semialdehyde dehydrogenase: mmsA.
  Succinate <=> Succinyl-CoA. ATP + Succinate + CoA <=> ADP + Orthophosphate + Succinyl-CoA (R00405, EC 6.2.1.5). Catalysed by succinyl-CoA synthetase alpha subunit: DPM16_07000; succinyl-CoA synthetase beta subunit: DPM16_07005.

Compounds on the reference map, across all species
Acetyl-CoA; Succinate; Thiamin diphosphate; Malonyl-CoA; Succinyl-CoA; beta-Alanine; Propanoyl-CoA; 2-Oxobutanoate; Glycerone phosphate; Propanoate; (S)-Lactate; 3-Oxopropanoate; (S)-Lactaldehyde; Propanal; Acrylic acid; Methylglyoxal; Propane-1,2-diol; (S)-Methylmalonyl-CoA; Propynoate; Lactoyl-CoA; Propenoyl-CoA; 3-Hydroxypropanoate; (R)-Methylmalonyl-CoA; Methylmalonate; 2-Methylcitrate; beta-Alanyl-CoA; Propanoyl phosphate; (Z)-But-2-ene-1,2,3-tricarboxylate; (2S,3R)-3-Hydroxybutane-1,2,3-tricarboxylate; Hydroxyacetone; 3-Hydroxypropionyl-CoA; Propane-1-ol; Propionyladenylate; 2-Hydroxybutanoic acid; 3-Oxopropionyl-CoA; (S)-Methylmalonate semialdehyde; Enzyme N6-(lipoyl)lysine; Enzyme N6-(dihydrolipoyl)lysine; 2-(alpha-Hydroxypropyl)thiamine diphosphate; Enzyme N6-(S-propyldihydrolipoyl)lysine; 2-Methyl-trans-aconitate

This pathway is Propanoate metabolism - Polynucleobacter paneuropaeus.
KEGG pathway poh00640
Class: Metabolism > Carbohydrate metabolism

Related pathways
  Glycolysis / Gluconeogenesis; Citrate cycle (TCA cycle); Glycine, serine and threonine metabolism; Cysteine and methionine metabolism; Valine, leucine and isoleucine degradation; beta-Alanine metabolism; Pyruvate metabolism; C5-Branched dibasic acid metabolism; Pantothenate and CoA biosynthesis
